Organism: Oryza brachyantha
Source: MapMan bin assignment (PLAZA 5.0)

Genes assigned to this bin (1):
- LOC102704682 (tRNA-specific 2-thiouridylase MnmA)

MapMan bin: RNA processing > organelle machinery > RNA modification > tRNA modification > MnmA pathway > tRNA thiouridylase
Identifier: 16.11.3.1.1.1
Parent bin: RNA processing > organelle machinery > RNA modification > tRNA modification > MnmA pathway
